Prephenate biosynthesis in Dorea formicigenerans

Class: Metabolic intermediate biosynthesis. Proteins placed by automatic annotation (unreviewed entries).

Sub-pathway: prephenate from chorismate
Step 1 of 1: chorismate mutase (EC 5.4.99.5); prephenate dehydratase (EC 4.2.1.51). Genes: DXB12_13410 (A0A395XPI3)
  chorismate = prephenate [RHEA:13897]
  prephenate + H(+) = 3-phenylpyruvate + CO2 + H2O [RHEA:21648]
